UDP-N-acetyl-alpha-D-glucosamine biosynthesis in Shewanella aestuarii

Class: Nucleotide-sugar biosynthesis. Proteins placed by automatic annotation (unreviewed entries).

Sub-pathway: UDP-N-acetyl-alpha-D-glucosamine from N-acetyl-alpha-D-glucosamine 1-phosphate
Step 1 of 1: UDP-N-acetylglucosamine diphosphorylase (EC 2.7.7.23); glucosamine-1-phosphate N-acetyltransferase (EC 2.3.1.157). Genes: glmU (HBH39_17410, A0A6G9QPQ8)
  N-acetyl-alpha-D-glucosamine 1-phosphate + UTP + H(+) = UDP-N-acetyl-alpha-D-glucosamine + diphosphate [RHEA:13509]
  alpha-D-glucosamine 1-phosphate + acetyl-CoA = N-acetyl-alpha-D-glucosamine 1-phosphate + CoA + H(+) [RHEA:13725]
